# Redox homeostasis > chloroplast redox homeostasis

Organism: Cyanidioschyzon merolae
Source: MapMan bin assignment (Mercator4 X4, Ensembl Plants 39)

Redox homeostasis > chloroplast redox homeostasis > ferredoxin-dependent thioredoxin reductase (FTR) complex (2):
ftrB, CYME_CMP058C

Redox homeostasis > chloroplast redox homeostasis > NADPH-dependent thioredoxin reductase (1):
CYME_CMI298C

Redox homeostasis > chloroplast redox homeostasis > 2-Cys peroxiredoxin activities (1):
- CYME_CMI112C (peroxiredoxin Q)

Redox homeostasis > chloroplast redox homeostasis > F-type thioredoxin (1):
- CYME_CMN279C (similar to thioredoxin f)

Redox homeostasis > chloroplast redox homeostasis > M-type thioredoxin (2):
CYME_CMQ093C, trxM

Redox homeostasis > chloroplast redox homeostasis > X-type thioredoxin (1):
- CYME_CMQ093C (thioredoxin)

Redox homeostasis > chloroplast redox homeostasis > Y-type thioredoxin (1):
CMS271C

Identifier: 10.5
Parent bin: Redox homeostasis
Child terms with annotated genes: Redox homeostasis > chloroplast redox homeostasis > ferredoxin-dependent thioredoxin reductase (FTR) complex (2); Redox homeostasis > chloroplast redox homeostasis > NADPH-dependent thioredoxin reductase (1); Redox homeostasis > chloroplast redox homeostasis > 2-Cys peroxiredoxin activities (1); Redox homeostasis > chloroplast redox homeostasis > F-type thioredoxin (1); Redox homeostasis > chloroplast redox homeostasis > M-type thioredoxin (2); Redox homeostasis > chloroplast redox homeostasis > X-type thioredoxin (1); Redox homeostasis > chloroplast redox homeostasis > Y-type thioredoxin (1)
